A KEGG organism pathway
Organism: Algoriphagus halophytocola (Prokaryotes > Bacteria > Bacteroidota > Algoriphagus)
Genes are placed on KEGG's reference pathway by orthology. The organism may not use every step.
Only part of this genome's gene assignments is listed here.

Reactions
* 3-Dehydroquinate <=> 3-Dehydroshikimate. 3-Dehydroquinate <=> 3-Dehydroshikimate + H2O (R03084, EC 4.2.1.10). Catalysed by 3-dehydroquinate dehydratase II: aroQ (OM944_10280).
* 5-O-(1-Carboxyvinyl)-3-phosphoshikimate => Chorismate. 5-O-(1-Carboxyvinyl)-3-phosphoshikimate <=> Chorismate + Orthophosphate (R01714, EC 4.2.3.5). Catalysed by chorismate synthase: aroC (OM944_15105).
* 1-(2-Carboxyphenylamino)-1-deoxy-D-ribulose 5-phosphate <=> Indoleglycerol phosphate. 1-(2-Carboxyphenylamino)-1-deoxy-D-ribulose 5-phosphate <=> Indoleglycerol phosphate + CO2 + H2O (R03508, EC 4.1.1.48). Catalysed by indole-3-glycerol phosphate synthase: trpC (OM944_17615).
* Indoleglycerol phosphate <=> L-Tryptophan. L-Serine + Indoleglycerol phosphate <=> L-Tryptophan + D-Glyceraldehyde 3-phosphate + H2O (R02722, EC 4.2.1.20). Catalysed by tryptophan synthase alpha chain: trpA (OM944_17630).
* Indoleglycerol phosphate <=> Indole. Indoleglycerol phosphate <=> Indole + D-Glyceraldehyde 3-phosphate (R02340, EC 4.2.1.20). Catalysed by tryptophan synthase alpha chain: trpA.
* Indole => L-Tryptophan. L-Serine + Indole <=> L-Tryptophan + H2O (R00674, EC 4.2.1.20). Catalysed by tryptophan synthase alpha chain: trpA.

The pathway described above: Phenylalanine, tyrosine and tryptophan biosynthesis - Algoriphagus halophytocola
KEGG pathway ahao00400
Class: Metabolism > Amino acid metabolism

Modules complete in this genome
* Tryptophan biosynthesis, chorismate => tryptophan (M00023)
